Organism: Sinomonas atrocyanea KCTC 3377, genome GCF_001577305.1 (Actinomycetota); 3 of 3 orthologous groups of one pathway present.

- LipA, Lipoate synthase (COG0320; EC 2.8.1.8): SA2016_RS00780 (WP_066494329.1, 321 aa), SA2016_RS09080 (WP_066497458.1, 336 aa)
- LipB, Lipoate-protein ligase B (COG0321; EC 2.3.1.181): SA2016_RS09085 (WP_066497459.1, 226 aa)
- LplA, Lipoate-protein ligase A (COG0095; EC 6.3.1.20): SA2016_RS00775 (WP_066494326.1, 250 aa), SA2016_RS09935 (WP_066497699.1, 352 aa), SA2016_RS10955 (WP_229710778.1, 259 aa)

Pathway or system: Lipoate biosynthesis.
